Pathway: Lipopolysaccharide biosynthesis - Antarctobacter heliothermus
KEGG pathway aht00540
Organism: Antarctobacter heliothermus (Prokaryotes > Bacteria > Alphaproteobacteria > Antarctobacter)
Genes are placed on KEGG's reference pathway by orthology. The organism may not use every step.
Class: Metabolism > Glycan biosynthesis and metabolism

KDO2-lipid A biosynthesis, Raetz pathway, LpxL-LpxM type (module M00060, partly present)
1) UDP-N-acetyl-alpha-D-glucosamine => UDP-3-O-(3-hydroxytetradecanoyl)-N-acetylglucosamine. (3R)-3-Hydroxytetradecanoyl-[acyl-carrier protein] + UDP-N-acetyl-alpha-D-glucosamine <=> Acyl-carrier protein + UDP-3-O-(3-hydroxytetradecanoyl)-N-acetylglucosamine (R04567, EC 2.3.1.129). Catalysed by UDP-N-acetylglucosamine acyltransferase: lpxA (ANTHELSMS3_03606).
2) UDP-3-O-(3-hydroxytetradecanoyl)-N-acetylglucosamine => UDP-3-O-(3-hydroxytetradecanoyl)-D-glucosamine. UDP-3-O-(3-hydroxytetradecanoyl)-N-acetylglucosamine + H2O <=> UDP-3-O-(3-hydroxytetradecanoyl)-D-glucosamine + Acetate (R04587, EC 3.5.1.108). Catalysed by UDP-3-O-[3-hydroxymyristoyl] N-acetylglucosamine deacetylase: lpxC (ANTHELSMS3_04260).
3) UDP-3-O-(3-hydroxytetradecanoyl)-D-glucosamine => UDP-2,3-bis(3-hydroxytetradecanoyl)glucosamine. UDP-3-O-(3-hydroxytetradecanoyl)-D-glucosamine + (3R)-3-Hydroxytetradecanoyl-[acyl-carrier protein] <=> UDP-2,3-bis(3-hydroxytetradecanoyl)glucosamine + Acyl-carrier protein (R04550, EC 2.3.1.191). Catalysed by UDP-3-O-[3-hydroxymyristoyl] glucosamine N-acyltransferase: lpxD (ANTHELSMS3_03292).
4) UDP-2,3-bis(3-hydroxytetradecanoyl)glucosamine => Lipid X. UDP-2,3-bis(3-hydroxytetradecanoyl)glucosamine + H2O <=> UMP + Lipid X (R04549, EC 3.6.1.54). Catalysed by UDP-2,3-diacylglucosamine hydrolase: ANTHELSMS3_03605.
5) UDP-2,3-bis(3-hydroxytetradecanoyl)glucosamine + Lipid X => Lipid A disaccharide. UDP-2,3-bis(3-hydroxytetradecanoyl)glucosamine + Lipid X <=> UDP + Lipid A disaccharide (R04606, EC 2.4.1.182). Catalysed by lipid-A-disaccharide synthase: lpxB (ANTHELSMS3_03604).
6) Lipid A disaccharide => 2,3,2'3'-Tetrakis(3-hydroxytetradecanoyl)-D-glucosaminyl-1,6-beta-D-glucosamine 1,4'-bisphosphate. ATP + Lipid A disaccharide <=> ADP + 2,3,2'3'-Tetrakis(3-hydroxytetradecanoyl)-D-glucosaminyl-1,6-beta-D-glucosamine 1,4'-bisphosphate (R04657, EC 2.7.1.130). Catalysed by tetraacyldisaccharide 4'-kinase: lpxK (ANTHELSMS3_02008).
7) 2,3,2'3'-Tetrakis(3-hydroxytetradecanoyl)-D-glucosaminyl-1,6-beta-D-glucosamine 1,4'-bisphosphate => 3-Deoxy-D-manno-octulosonyl-lipid IV(A). 2,3,2'3'-Tetrakis(3-hydroxytetradecanoyl)-D-glucosaminyl-1,6-beta-D-glucosamine 1,4'-bisphosphate + CMP-3-deoxy-D-manno-octulosonate <=> 3-Deoxy-D-manno-octulosonyl-lipid IV(A) + CMP (R04658, EC 2.4.99.12). Catalysed by 3-deoxy-D-manno-octulosonic-acid transferase: ANTHELSMS3_02009, ANTHELSMS3_04388.
8) 3-Deoxy-D-manno-octulosonyl-lipid IV(A) => KDO2-lipid IVA. 3-Deoxy-D-manno-octulosonyl-lipid IV(A) + CMP-3-deoxy-D-manno-octulosonate <=> KDO2-lipid IVA + CMP (R05074, EC 2.4.99.13). Catalysed by 3-deoxy-D-manno-octulosonic-acid transferase: ANTHELSMS3_02009, ANTHELSMS3_04388.
9) KDO2-lipid IVA => Lauroyl-KDO2-lipid IV(A). Dodecanoyl-[acyl-carrier protein] + KDO2-lipid IVA <=> Lauroyl-KDO2-lipid IV(A) + Acyl-carrier protein (R05146, EC 2.3.1.241). Catalysed by Kdo2-lipid IVA lauroyltransferase/acyltransferase: lpxL (ANTHELSMS3_03685).
10) Lauroyl-KDO2-lipid IV(A) => KDO2-lipid A. Reaction R05075. No gene is listed for this step.

Further reactions
D-Arabinose 5-phosphate => 3-Deoxy-D-manno-octulosonate 8-phosphate. 3-Deoxy-D-manno-octulosonate 8-phosphate + Orthophosphate <=> Phosphoenolpyruvate + D-Arabinose 5-phosphate + H2O (R03254, EC 2.5.1.55). Catalysed by 2-dehydro-3-deoxyphosphooctonate aldolase (KDO 8-P synthase): kdsA (ANTHELSMS3_00894).
3-Deoxy-D-manno-octulosonate => CMP-3-deoxy-D-manno-octulosonate. CTP + 3-Deoxy-D-manno-octulosonate <=> Diphosphate + CMP-3-deoxy-D-manno-octulosonate (R03351, EC 2.7.7.38). Catalysed by 3-deoxy-manno-octulosonate cytidylyltransferase (CMP-KDO synthetase): kdsB (ANTHELSMS3_00893).
Octadecanoyl-[acyl-carrier protein] + H. pylori KDO2-lipid IVA <=> Stearoyl-KDO2-lipid IVA + Acyl-carrier protein (R12193, EC 2.3.1.-). Catalysed by Kdo2-lipid IVA lauroyltransferase/acyltransferase: lpxL.
D-Arabinose 5-phosphate <=> D-Ribulose 5-phosphate (R01530, EC 5.3.1.13). Catalysed by arabinose-5-phosphate isomerase: kdsD (ANTHELSMS3_00892).
3-Deoxy-D-manno-octulosonyl-lipid IV(A) + CMP-3-deoxy-D-manno-octulosonate <=> Di[3-deoxy-D-manno-octulosonyl]-lipid IV(A) + CMP (R06285, EC 2.4.99.13). Catalysed by 3-deoxy-D-manno-octulosonic-acid transferase: ANTHELSMS3_02009, ANTHELSMS3_04388.
